Protein homeostasis > ubiquitin-proteasome system > ubiquitin-fold protein conjugation > ubiquitin conjugation (ubiquitylation) > ubiquitin-ligase E3 activities > HECT-type E3 ligase activities > monomeric E3 ubiquitin ligase (HECT)
Miscanthus sinensis, MapMan bin assignment (PLAZA 5.0)

Identifier: 19.2.2.1.4.1.1
Parent bin: Protein homeostasis > ubiquitin-proteasome system > ubiquitin-fold protein conjugation > ubiquitin conjugation (ubiquitylation) > ubiquitin-ligase E3 activities > HECT-type E3 ligase activities

Genes assigned to this bin (19):
- Misin01G124900
- Misin01G125000
- Misin02G123900
- Misin03G125700
- Misin03G189100
- Misin04G137800
- Misin04G226600
- Misin07G002100
- Misin07G002600
- Misin07G228000
- Misin11G026300
- Misin15G104800
- Misin16G058900
- Misin16G167300
- Misin17G026500
- Misin17G067100
- MisinT423600
- MisinT532000
- MisinT585800
